Pathway: Valine, leucine and isoleucine biosynthesis - Aequoribacter fuscus
KEGG pathway afus00290
Organism: Aequoribacter fuscus (Prokaryotes > Bacteria > other Gammaproteobacteria > Aequoribacter)
Genes are placed on KEGG's reference pathway by orthology. The organism may not use every step.
Class: Metabolism > Amino acid metabolism

## Valine/isoleucine biosynthesis, pyruvate => valine / 2-oxobutanoate => isoleucine (module M00019, complete in this genome)
Step 1: Pyruvate => (S)-2-Acetolactate. (S)-2-Acetolactate + CO2 <=> 2 Pyruvate (R00226, EC 2.2.1.6). Catalysed by acetolactate synthase I/II/III large subunit: EYZ66_04750, EYZ66_04875; acetolactate synthase I/III small subunit: ilvN (EYZ66_04755).
Step 2: (S)-2-Acetolactate <=> 3-Hydroxy-3-methyl-2-oxobutanoic acid (R05071, EC 1.1.1.86). Catalysed by ketol-acid reductoisomerase: ilvC (EYZ66_04775).
Step 3: 3-Hydroxy-3-methyl-2-oxobutanoic acid <=> (R)-2,3-Dihydroxy-3-methylbutanoate. (R)-2,3-Dihydroxy-3-methylbutanoate + NADP+ <=> 3-Hydroxy-3-methyl-2-oxobutanoic acid + NADPH + H+ (R04440, EC 1.1.1.86). Catalysed by ketol-acid reductoisomerase: ilvC.
* Alternative to steps 2-3: (S)-2-Acetolactate => (R)-2,3-Dihydroxy-3-methylbutanoate. (R)-2,3-Dihydroxy-3-methylbutanoate + NADP+ <=> (S)-2-Acetolactate + NADPH + H+ (R04439, EC 1.1.1.86). Catalysed by ketol-acid reductoisomerase: ilvC.
Step 4: (R)-2,3-Dihydroxy-3-methylbutanoate => 3-Methyl-2-oxobutanoic acid. (R)-2,3-Dihydroxy-3-methylbutanoate <=> 3-Methyl-2-oxobutanoic acid + H2O (R04441, EC 4.2.1.9). Catalysed by dihydroxy-acid dehydratase: EYZ66_00225, EYZ66_04880.
Step 5: 3-Methyl-2-oxobutanoic acid => L-Valine. L-Valine + 2-Oxoglutarate <=> 3-Methyl-2-oxobutanoic acid + L-Glutamate (R01214, EC 2.6.1.42). Catalysed by branched-chain amino acid aminotransferase: EYZ66_00250, EYZ66_10245.
Step 6: New starting compound: 2-Oxobutanoate => (S)-2-Aceto-2-hydroxybutanoate. Pyruvate + 2-Oxobutanoate <=> (S)-2-Aceto-2-hydroxybutanoate + CO2 (R08648, EC 2.2.1.6). Catalysed by acetolactate synthase I/II/III large subunit: EYZ66_04750, EYZ66_04875; acetolactate synthase I/III small subunit: ilvN.
Step 7: (S)-2-Aceto-2-hydroxybutanoate <=> (R)-3-Hydroxy-3-methyl-2-oxopentanoate (R05069, EC 1.1.1.86). Catalysed by ketol-acid reductoisomerase: ilvC.
Step 8: (R)-3-Hydroxy-3-methyl-2-oxopentanoate <=> (R)-2,3-Dihydroxy-3-methylpentanoate. (R)-2,3-Dihydroxy-3-methylpentanoate + NADP+ <=> (R)-3-Hydroxy-3-methyl-2-oxopentanoate + NADPH + H+ (R05068, EC 1.1.1.86). Catalysed by ketol-acid reductoisomerase: ilvC.
Step 9: (R)-2,3-Dihydroxy-3-methylpentanoate => (S)-3-Methyl-2-oxopentanoic acid. (R)-2,3-Dihydroxy-3-methylpentanoate <=> (S)-3-Methyl-2-oxopentanoic acid + H2O (R05070, EC 4.2.1.9). Catalysed by dihydroxy-acid dehydratase: EYZ66_00225, EYZ66_04880.
Step 10: (S)-3-Methyl-2-oxopentanoic acid => L-Isoleucine. L-Isoleucine + 2-Oxoglutarate <=> (S)-3-Methyl-2-oxopentanoic acid + L-Glutamate (R02199, EC 2.6.1.42). Catalysed by branched-chain amino acid aminotransferase: EYZ66_00250, EYZ66_10245.

## Leucine biosynthesis, 2-oxoisovalerate => 2-oxoisocaproate (module M00432, complete in this genome)
Step 1: 3-Methyl-2-oxobutanoic acid + Acetyl-CoA => alpha-Isopropylmalate. alpha-Isopropylmalate + CoA <=> Acetyl-CoA + 3-Methyl-2-oxobutanoic acid + H2O (R01213, EC 2.3.3.13). Catalysed by 2-isopropylmalate synthase: leuA (EYZ66_00210).
Step 2: alpha-Isopropylmalate <=> (2R,3S)-3-Isopropylmalate. alpha-Isopropylmalate <=> 2-Isopropylmaleate + H2O (R03968, EC 4.2.1.33). Catalysed by 3-isopropylmalate/(R)-2-methylmalate dehydratase large subunit: leuC (EYZ66_05650); 3-isopropylmalate/(R)-2-methylmalate dehydratase small subunit: leuD (EYZ66_05655). Then: (2R,3S)-3-Isopropylmalate <=> 2-Isopropylmaleate + H2O (R04001, EC 4.2.1.33). Catalysed by 3-isopropylmalate/(R)-2-methylmalate dehydratase large subunit: leuC; 3-isopropylmalate/(R)-2-methylmalate dehydratase small subunit: leuD.
Step 3: (2R,3S)-3-Isopropylmalate => 4-Methyl-2-oxopentanoate. (2R,3S)-3-Isopropylmalate + NAD+ <=> (2S)-2-Isopropyl-3-oxosuccinate + NADH + H+ (R04426, EC 1.1.1.85). Catalysed by 3-isopropylmalate dehydrogenase: leuB (EYZ66_05660). Then: 4-Methyl-2-oxopentanoate + CO2 <=> (2S)-2-Isopropyl-3-oxosuccinate (R01652). Non-enzymatic.

## Isoleucine biosynthesis, pyruvate => 2-oxobutanoate (module M00535, partly present)
Step 1: Pyruvate => (R)-2-Methylmalate. Reaction R07399. No gene is listed for this step.
Step 2: (R)-2-Methylmalate => 2-Methylmaleate. (R)-2-Methylmalate <=> 2-Methylmaleate + H2O (R03896, EC 4.2.1.35). Catalysed by 3-isopropylmalate/(R)-2-methylmalate dehydratase large subunit: leuC; 3-isopropylmalate/(R)-2-methylmalate dehydratase small subunit: leuD.
Step 3: 2-Methylmaleate => D-erythro-3-Methylmalate. 2-Methylmaleate + H2O <=> D-erythro-3-Methylmalate (R03898, EC 4.2.1.35). Catalysed by 3-isopropylmalate/(R)-2-methylmalate dehydratase large subunit: leuC; 3-isopropylmalate/(R)-2-methylmalate dehydratase small subunit: leuD.
Step 4: D-erythro-3-Methylmalate => 2-Oxobutanoate. 2-Oxobutanoate + CO2 + NADH + H+ <=> D-erythro-3-Methylmalate + NAD+ (R00994, EC 1.1.1.85). Catalysed by 3-isopropylmalate dehydrogenase: leuB.

## Further reactions
* L-Threonine => 2-Oxobutanoate. L-Threonine <=> 2-Oxobutanoate + Ammonia (R00996, EC 4.3.1.19). Catalysed by threonine dehydratase: ilvA (EYZ66_12340).
* 3-Methyl-2-oxobutanoic acid <=> L-Valine. L-Valine + Pyruvate <=> 3-Methyl-2-oxobutanoic acid + L-Alanine (R01215, EC 2.6.1.66). Catalysed by valine--pyruvate aminotransferase: EYZ66_10005.
* L-Leucine <=> 4-Methyl-2-oxopentanoate. L-Leucine + 2-Oxoglutarate <=> 4-Methyl-2-oxopentanoate + L-Glutamate (R01090, EC 2.6.1.42). Catalysed by branched-chain amino acid aminotransferase: EYZ66_00250, EYZ66_10245.

## Modules complete in this genome
* Valine/isoleucine biosynthesis, pyruvate => valine / 2-oxobutanoate => isoleucine (M00019)
* Isoleucine biosynthesis, threonine => 2-oxobutanoate => isoleucine (M00570)
* Leucine biosynthesis, 2-oxoisovalerate => 2-oxoisocaproate (M00432)
